MapMan bin: Cytoskeleton organisation > microtubular network > microtubule dynamics > microtubule (MT) plus-end-tracking > MT plus-end-tracking protein (EB1)
Species: Zea mays
Database: MapMan bin assignment (MapMan store resource 537)
Identifier: 20.1.5.1.1
Parent bin: Cytoskeleton organisation > microtubular network > microtubule dynamics > microtubule (MT) plus-end-tracking

Genes assigned to this bin (2):
- LOC100279501 (uncharacterized LOC100279501)
- LOC100282235 (uncharacterized LOC100282235)
